# Biotin metabolism - Halarcobacter ebronensis
KEGG pathway hebr00780
Organism: Halarcobacter ebronensis (Prokaryotes > Bacteria > Campylobacterota > Halarcobacter)
Derived from the reference map by orthology, which does not show that the pathway is active here.
Class: Metabolism > Metabolism of cofactors and vitamins

Biotin (vitamin H or vitamin B7) is the essential cofactor of biotin-dependent carboxylases, such as pyruvate carboxylase and acetyl-CoA carboxylase. Mammals cannot synthesize biotin, while in bacteria, fungi, and plants it is synthesized from pimelate thioester through different pathways. In E. coli and many organisms, pimelate thioester is derived from malonyl-ACP. The pathway starts with the methylation to malonyl-ACP methyl ester, followed by the fatty acid chain elongation cycle to form pimeloyl-ACP methyl ester, which is then demethylated to form pimeloyl-ACP. Pimeloyl-ACP is converted to biotin through the final four steps in the biotin bicyclic ring assembly, which are conserved among biotin-producing organisms. In B. subtilis, biotin is derived from pimeloyl-ACP formed by oxidative cleavage of long-chain acyl-ACPs. Some bacteria synthesize biotin from pimeloyl-CoA derived from pimelate. Biotin is covalently attached to biotin-dependent carboxylase by biotin protein ligase, also known as holocarboxylase synthase in mammals, to form an active holocarboxylase. After degradation of the biotinylated carboxylase into biocytin, it is further degraded by biotinidase to release free biotin, which is recycled in holocarboxylase synthesis. Biotin is catabolized by beta-oxidation of the valeric acid side chain or oxidation of sulfur in the heterocyclic ring.

Biotin biosynthesis, pimeloyl-ACP/CoA => biotin (module M00123, complete in this genome)
1) Pimeloyl-[acyl-carrier protein] => 8-Amino-7-oxononanoate. Pimeloyl-[acyl-carrier protein] + L-Alanine <=> 8-Amino-7-oxononanoate + Acyl-carrier protein + CO2 (R10124, EC 2.3.1.47). Catalysed by 8-amino-7-oxononanoate synthase: bioF (AEBR_2681).
2) New starting compound: Pimeloyl-CoA => 8-Amino-7-oxononanoate. Pimeloyl-CoA + L-Alanine <=> 8-Amino-7-oxononanoate + CoA + CO2 (R03210, EC 2.3.1.47). Catalysed by 8-amino-7-oxononanoate synthase: bioF.
3) 8-Amino-7-oxononanoate => 7,8-Diaminononanoate. S-Adenosyl-L-methionine + 8-Amino-7-oxononanoate <=> S-Adenosyl-4-methylthio-2-oxobutanoate + 7,8-Diaminononanoate (R03231, EC 2.6.1.62). Catalysed by adenosylmethionine---8-amino-7-oxononanoate aminotransferase: bioA (AEBR_2315).
4) 7,8-Diaminononanoate => Dethiobiotin. ATP + 7,8-Diaminononanoate + CO2 <=> ADP + Orthophosphate + Dethiobiotin (R03182, EC 6.3.3.3). Catalysed by dethiobiotin synthetase: bioD (AEBR_2415).
5) Dethiobiotin => Biotin. Dethiobiotin + Sulfur donor + 2 S-Adenosyl-L-methionine + 2 e- + 2 H+ <=> Biotin + 2 L-Methionine + 2 5'-Deoxyadenosine (R01078, EC 2.8.1.6). Catalysed by biotin synthase: bioB (AEBR_2882).

Pimeloyl-ACP biosynthesis, BioC-BioH pathway, malonyl-ACP => pimeloyl-ACP (module M00572, partly present)
1) Malonyl-[acyl-carrier protein] => Malonyl-[acp] methyl ester. S-Adenosyl-L-methionine + Malonyl-[acyl-carrier protein] <=> S-Adenosyl-L-homocysteine + Malonyl-[acp] methyl ester (R09543, EC 2.1.1.197). Catalysed by malonyl-CoA O-methyltransferase: AEBR_2983.
2) Malonyl-[acp] methyl ester => 3-Ketoglutaryl-[acp] methyl ester. Malonyl-[acp] methyl ester + Malonyl-[acyl-carrier protein] <=> 3-Ketoglutaryl-[acp] methyl ester + CO2 + Acyl-carrier protein (R10115, EC 2.3.1.179, 2.3.1.41). Catalysed by 3-oxoacyl-[acyl-carrier-protein] synthase I: AEBR_3055; 3-oxoacyl-[acyl-carrier-protein] synthase II: fabF (AEBR_0443).
3) 3-Ketoglutaryl-[acp] methyl ester => 3-Hydroxyglutaryl-[acp] methyl ester. 3-Ketoglutaryl-[acp] methyl ester + NADPH + H+ <=> 3-Hydroxyglutaryl-[acp] methyl ester + NADP+ (R10116, EC 1.1.1.100). Catalysed by 3-oxoacyl-[acyl-carrier protein] reductase: fabG (AEBR_0445), AEBR_3061.
4) 3-Hydroxyglutaryl-[acp] methyl ester => Enoylglutaryl-[acp] methyl ester. 3-Hydroxyglutaryl-[acp] methyl ester <=> Enoylglutaryl-[acp] methyl ester + H2O (R10117, EC 4.2.1.59). Catalysed by 3-hydroxyacyl-[acyl-carrier-protein] dehydratase: fabZ (AEBR_2921).
5) Enoylglutaryl-[acp] methyl ester => Glutaryl-[acp] methyl ester. Enoylglutaryl-[acp] methyl ester + NADPH + H+ <=> Glutaryl-[acp] methyl ester + NADP+ (R10118, EC 1.3.1.10). Catalysed by enoyl-[acyl-carrier protein] reductase I: fabI (AEBR_0368).
6) Glutaryl-[acp] methyl ester => 3-Ketopimeloyl-[acp] methyl ester. Glutaryl-[acp] methyl ester + Malonyl-[acyl-carrier protein] <=> 3-Ketopimeloyl-[acp] methyl ester + CO2 + Acyl-carrier protein (R10119, EC 2.3.1.179, 2.3.1.41). Catalysed by 3-oxoacyl-[acyl-carrier-protein] synthase I: AEBR_3055; 3-oxoacyl-[acyl-carrier-protein] synthase II: fabF.
7) 3-Ketopimeloyl-[acp] methyl ester => 3-Hydroxypimeloyl-[acp] methyl ester. 3-Ketopimeloyl-[acp] methyl ester + NADPH + H+ <=> 3-Hydroxypimeloyl-[acp] methyl ester + NADP+ (R10120, EC 1.1.1.100). Catalysed by 3-oxoacyl-[acyl-carrier protein] reductase: fabG, AEBR_3061.
8) 3-Hydroxypimeloyl-[acp] methyl ester => Enoylpimeloyl-[acp] methyl ester. 3-Hydroxypimeloyl-[acp] methyl ester <=> Enoylpimeloyl-[acp] methyl ester + H2O (R10121, EC 4.2.1.59). Catalysed by 3-hydroxyacyl-[acyl-carrier-protein] dehydratase: fabZ.
9) Enoylpimeloyl-[acp] methyl ester => Pimeloyl-[acyl-carrier protein] methyl ester. Enoylpimeloyl-[acp] methyl ester + NADPH + H+ <=> Pimeloyl-[acyl-carrier protein] methyl ester + NADP+ (R10122, EC 1.3.1.10). Catalysed by enoyl-[acyl-carrier protein] reductase I: fabI.
10) Pimeloyl-[acyl-carrier protein] methyl ester => Pimeloyl-[acyl-carrier protein]. Reaction R09725. No gene is listed for this step.

Further reactions
8-Amino-7-(carboxyamino)nonanoate => Dethiobiotin. 8-Amino-7-(carboxyamino)nonanoate + ATP <=> Dethiobiotin + ADP + Orthophosphate (R12934, EC 6.3.3.3). Catalysed by dethiobiotin synthetase: bioD.
Biotin => Biotinyl-5'-AMP. ATP + Biotin <=> Diphosphate + Biotinyl-5'-AMP (R01074, EC 6.3.4.15). Catalysed by BirA family transcriptional regulator, biotin operon repressor / biotin---[acetyl-CoA-carboxylase] ligase: birA (AEBR_2244).
Biotinyl-5'-AMP => Holo-[carboxylase]. Biotinyl-5'-AMP + Apo-[carboxylase] <=> AMP + Holo-[carboxylase] (R05145, EC 6.3.4.15). Catalysed by BirA family transcriptional regulator, biotin operon repressor / biotin---[acetyl-CoA-carboxylase] ligase: birA.

Modules complete in this genome
Biotin biosynthesis, pimeloyl-ACP/CoA => biotin (M00123)
